5-phospho-alpha-D-ribose 1-diphosphate biosynthesis in Macrococcoides goetzii

Class: Metabolic intermediate biosynthesis. Proteins placed by automatic annotation (unreviewed entries).

Sub-pathway: 5-phospho-alpha-D-ribose 1-diphosphate from D-ribose 5-phosphate (route I)
Step 1 of 1: ribose-phosphate diphosphokinase (EC 2.7.6.1). Genes: prs (BFS35_012995, A0A395G4U7)
  D-ribose 5-phosphate + ATP = 5-phospho-alpha-D-ribose 1-diphosphate + AMP + H(+) [RHEA:15609]

Not placed at a step:
Member: phosphopentomutase (EC 5.4.2.7). Genes: deoB (BFS35_010600, A0A395G7X5)
  alpha-D-ribose 1-phosphate = D-ribose 5-phosphate [RHEA:18793]
  2-deoxy-alpha-D-ribose 1-phosphate = 2-deoxy-D-ribose 5-phosphate [RHEA:27658]
